Organism: Rattus norvegicus (translated from human by orthology)

Regulation collected from pathway and interaction resources:
1. Dyrk2 activates [this gene product] [HPRD, PhosphoNetworks, PhosphoSite, REACH, SIGNOR, Sparser, dbPTM, iPTMnet, phosphoELM; PMID 16611631, 24914979, 32655376, 17081983]
2. Cdk5 (Cyclin-dependent kinase 5) activates [this gene product] [HPRD, PhosphoSite, REACH, SIGNOR, Sparser, iPTMnet, phosphoELM; PMID 16611631, 32655376, 33893293]
3. Gsk3b activates (majority of sources) or inhibits [this gene product] [HPRD, PhosphoNetworks, PhosphoSite, Reactome, SIGNOR, iPTMnet, phosphoELM; PMID 16611631]
4. Signalling regulators without a cited paper, each acts on [this gene product]: Cdk2 [HPRD, PhosphoSite, iPTMnet, phosphoELM]
5. A0A0G2JSI8 regulates transcription of [this gene product] [HTRIdb; PMID 20610535]
6. Phosphorylation at Tyr32 by Fyn [PhosphoSite]
7. Phosphorylation at Thr509 by Dyrk2 [PhosphoNetworks, SIGNOR; PMID 16611631]; Cdk5 [SIGNOR; PMID 16611631]; Gsk3b [PhosphoSite, SIGNOR; PMID 16611631]; Gsk3b [PhosphoSite, Reactome, SIGNOR; PMID 16611631]; Gsk3a [PhosphoSite]
8. Phosphorylation at Thr514 by Dyrk2 [SIGNOR; PMID 16611631]; Cdk5 [SIGNOR; PMID 16611631]; Gsk3b [PhosphoSite, SIGNOR; PMID 16611631]; Gsk3b [PhosphoNetworks, PhosphoSite, Reactome, SIGNOR; PMID 16611631]
9. Phosphorylation at Ser518 by Dyrk2 [SIGNOR; PMID 16611631]; Cdk5 [SIGNOR; PMID 16611631]; Gsk3b [PhosphoSite, SIGNOR; PMID 16611631]; Gsk3b [PhosphoNetworks, PhosphoSite, Reactome, SIGNOR; PMID 16611631]
10. Phosphorylation at Ser522 by Dyrk2 [PhosphoNetworks, PhosphoSite, REACH, Sparser, dbPTM; PMID 16611631, 24914979, 32655376, 17081983]; Cdk5 [PhosphoSite, REACH, Sparser; PMID 16611631, 32655376, 33893293]; Gsk3b [SIGNOR; PMID 16611631]; Gsk3b [SIGNOR; PMID 16611631]; Mtor [PhosphoSite]
11. Phosphorylation at Thr621 by Cdk2 [PhosphoSite]
12. Phosphorylation at Thr622 by Cdk2 [HPRD, PhosphoSite]
13. Binding partners, no direction known: Crmp1 [HINT, HuRI, IntAct; PMID 33961781, 25416956, 32296183]; Dpysl5 [HINT, HPRD, HuRI; PMID 33961781, 10956643]

Target: Dpysl3
Identifier: Q62952
Protein name: Dihydropyrimidinase-related protein 3